Organism: Glycine max
Source: MapMan bin assignment (MapMan store resource 533)

Genes assigned to this bin (7):
- LOC100790575 (phospholipase A1 PLIP1, chloroplastic)
- LOC100780077 (phospholipase A1 PLIP1, chloroplastic)
- LOC100807834 (alpha/beta-hydrolases superfamily protein)
- LOC100788786 (phospholipase A1 PLIP2, chloroplastic)
- LOC100786628 (phospholipase A1 PLIP2, chloroplastic)
- LOC100817848 (phospholipase A1 PLIP2, chloroplastic-like)
- LOC100796262 (phospholipase A1 PLIP1, chloroplastic)

MapMan bin: Lipid metabolism > glycerolipid metabolism > glycerolipid degradation > phospholipase activities > phospholipase A1 activities > phosphatidylglycerol lipase (PLIP1)
Identifier: 5.2.10.2.1.3
Parent bin: Lipid metabolism > glycerolipid metabolism > glycerolipid degradation > phospholipase activities > phospholipase A1 activities
